XMP biosynthesis via salvage pathway in Grimontia hollisae CIP 101886

Class: Purine metabolism. Proteins placed by automatic annotation (unreviewed entries).

Sub-pathway: XMP from xanthine
Step 1 of 1: xanthine phosphoribosyltransferase (EC 2.4.2.22); hypoxanthine phosphoribosyltransferase (EC 2.4.2.8). Genes: gpt (VHA_001724, D0I7K0)
  XMP + diphosphate = xanthine + 5-phospho-alpha-D-ribose 1-diphosphate [RHEA:10800]
  IMP + diphosphate = hypoxanthine + 5-phospho-alpha-D-ribose 1-diphosphate [RHEA:17973]
  GMP + diphosphate = guanine + 5-phospho-alpha-D-ribose 1-diphosphate [RHEA:25424]
